Organism: Rodentibacter myodis. Proteins placed by automatic annotation (unreviewed entries).

Member: tRNA (guanine(46)-N(7))-methyltransferase (EC 2.1.1.33). Genes: trmB (BKL49_08345, A0A1V3JLN2)
  guanosine(46) in tRNA + S-adenosyl-L-methionine = N(7)-methylguanosine(46) in tRNA + S-adenosyl-L-homocysteine [RHEA:42708]

Pathway: N(7)-methylguanine-tRNA biosynthesis (trna modification) in Rodentibacter myodis.
